Organism: Pyrrhoderma noxium. Proteins placed by automatic annotation (unreviewed entries).

Other members. Genes: PNOK_0054300 (A0A286UVJ9)

Pathway: cellulose degradation (glycan metabolism) in Pyrrhoderma noxium.
